Sulfate assimilation in Bipolaris maydis C5

Class: Sulfur metabolism. Proteins placed by automatic annotation (unreviewed entries).

Member: sulfate adenylyltransferase (EC 2.7.7.4); adenylyl-sulfate kinase (EC 2.7.1.25). Genes: MET3 (COCHEDRAFT_1157094, M2UQ52)
  sulfate + ATP + H(+) = adenosine 5'-phosphosulfate + diphosphate [RHEA:18133]
  adenosine 5'-phosphosulfate + ATP = 3'-phosphoadenylyl sulfate + ADP + H(+) [RHEA:24152]
